# Corynebacterium aurimucosum ATCC 700975 DSM 44827; ATCC 700975

Carbohydrate-active enzymes of this genome, by CAZy family (locus or protein name [GenBank protein]).
Taxonomy ID: 548476
Lineage: cellular organisms; Bacteria; Actinobacteria; Actinobacteria (class); Actinobacteridae; Actinomycetales; Corynebacterineae; Corynebacteriaceae; Corynebacterium; Corynebacterium aurimucosum
Glycoside Hydrolases (GH) in 12 proteins; GlycosylTransferases (GT) in 30 proteins; Carbohydrate Esterases (CE) in 12 proteins; Carbohydrate-Binding Modules (CBM) in 2 proteins

GH3
  cauri_2350 [ACP33941.1]
GH13
  cauri_0565 (fragment) [ACP32162.1]
  cauri_1084 (GlgE) [ACP32679.1]
GH23
  cauri_0913 [ACP32510.1]
GH25
  cauri_1094 [ACP32689.1]
  cauri_1910 (AcM) [ACP33503.1]
GH32
  cauri_0402 (ScrB) [ACP32001.1]
  cauri_0996 [ACP32593.1]
GH76
  cauri_2305 [ACP33896.1]
GH77
  cauri_1817 (MalQ) [ACP33410.1]
GT2
  cauri_0109 [ACP31708.1]
  cauri_0408 [ACP32007.1]
  cauri_0410 (ExoM) [ACP32009.1]
  cauri_0658 [ACP32255.1]
  cauri_1276 (Ppm1) [ACP32869.1]
  cauri_1784 [ACP33377.1]
  cauri_2377 (GlfT) [ACP33968.1]
GT4
  cauri_0284 [ACP31883.1]
  cauri_0347 (PimB) [ACP31946.1]
  cauri_0861 (SqdX) [ACP32458.1]
  cauri_0997 (GlgA) [ACP32594.1]
  cauri_1428 (PimA) [ACP33021.1]
  cauri_1693 (Pimb') [ACP33286.1]
  cauri_1785 [ACP33378.1]
  cauri_1786 [ACP33379.1]
  cauri_1787 [ACP33380.1]
  cauri_2357 [ACP33948.1]
GT20
  cauri_2202 (OtsA) [ACP33793.1]
GT28
  cauri_1667 (MurG) [ACP33260.1]
GT35
  cauri_1611 (GlgP) [ACP33204.1]
GT39
  cauri_0841 [ACP32438.1]
GT51
  cauri_0201 (Pbp1B) [ACP31800.1]
  cauri_2443 [ACP34034.1]
GT53
  cauri_0100 (EmbC) [ACP31699.1]
GT81
  cauri_0992 (possible fragment) [ACP32589.1]
GT85
  cauri_0101 (AftA) [ACP31700.1]
GT87
  cauri_1127 [ACP32720.1]
  cauri_1689 (fragment) [ACP33282.1]
  cauri_2272 [ACP33863.1]
GT89
  cauri_2374 (possible fragment) [ACP33965.1]
CE1
  cauri_0251 (CmtA) [ACP31850.1]
  cauri_0252 (CmT) [ACP31851.1]
  cauri_0621 [ACP32218.1]
  cauri_1313 [ACP32906.1]
  cauri_1839 [ACP33432.1]
  cauri_2172 [ACP33765.1]
  cauri_2372 (CmtC) [ACP33963.1]
  cauri_2373 (CmtB) [ACP33964.1]
CE4
  cauri_0013 [ACP31612.1]
CE9
  cauri_0237 (NagA) [ACP31836.1]
CE14
  cauri_0925 (McA) [ACP32522.1]
  cauri_0978 [ACP32575.1]
CBM48+GH13
  cauri_1083 (GlgB) [ACP32678.1]
  cauri_1630 (GlgX) [ACP33223.1]